A KEGG organism pathway
Organism: Arcobacter defluvii (Prokaryotes > Bacteria > Campylobacterota > Arcobacter)
Genes are placed on KEGG's reference pathway by orthology. The organism may not use every step.

Reaction sequence 1:
Step 1: Pyruvate => (S)-2-Acetolactate. (S)-2-Acetolactate + CO2 <=> 2 Pyruvate (R00226, EC 2.2.1.6). Catalysed by acetolactate synthase I/II/III large subunit: ilvI (ADFLV_1540), als (ADFLV_2925); acetolactate synthase I/III small subunit: ilvH (ADFLV_1541).
Step 2: (S)-2-Acetolactate <=> 3-Hydroxy-3-methyl-2-oxobutanoic acid (R05071, EC 1.1.1.86). Catalysed by ketol-acid reductoisomerase: ilvC (ADFLV_0386).
Step 3: 3-Hydroxy-3-methyl-2-oxobutanoic acid <=> (R)-2,3-Dihydroxy-3-methylbutanoate. (R)-2,3-Dihydroxy-3-methylbutanoate + NADP+ <=> 3-Hydroxy-3-methyl-2-oxobutanoic acid + NADPH + H+ (R04440, EC 1.1.1.86). Catalysed by ketol-acid reductoisomerase: ilvC.
* Alternative to steps 2-3: (S)-2-Acetolactate => (R)-2,3-Dihydroxy-3-methylbutanoate. (R)-2,3-Dihydroxy-3-methylbutanoate + NADP+ <=> (S)-2-Acetolactate + NADPH + H+ (R04439, EC 1.1.1.86). Catalysed by ketol-acid reductoisomerase: ilvC.
Step 4: (R)-2,3-Dihydroxy-3-methylbutanoate => 3-Methyl-2-oxobutanoic acid. (R)-2,3-Dihydroxy-3-methylbutanoate <=> 3-Methyl-2-oxobutanoic acid + H2O (R04441, EC 4.2.1.9). Catalysed by dihydroxy-acid dehydratase: ilvD (ADFLV_2767).
Step 5: 3-Methyl-2-oxobutanoic acid => L-Valine. L-Valine + 2-Oxoglutarate <=> 3-Methyl-2-oxobutanoic acid + L-Glutamate (R01214, EC 2.6.1.42). Catalysed by branched-chain amino acid aminotransferase: ilvE (ADFLV_0210).
Step 6: New starting compound: 2-Oxobutanoate => (S)-2-Aceto-2-hydroxybutanoate. Pyruvate + 2-Oxobutanoate <=> (S)-2-Aceto-2-hydroxybutanoate + CO2 (R08648, EC 2.2.1.6). Catalysed by acetolactate synthase I/II/III large subunit: ilvI, als; acetolactate synthase I/III small subunit: ilvH.
Step 7: (S)-2-Aceto-2-hydroxybutanoate <=> (R)-3-Hydroxy-3-methyl-2-oxopentanoate (R05069, EC 1.1.1.86). Catalysed by ketol-acid reductoisomerase: ilvC.
Step 8: (R)-3-Hydroxy-3-methyl-2-oxopentanoate <=> (R)-2,3-Dihydroxy-3-methylpentanoate. (R)-2,3-Dihydroxy-3-methylpentanoate + NADP+ <=> (R)-3-Hydroxy-3-methyl-2-oxopentanoate + NADPH + H+ (R05068, EC 1.1.1.86). Catalysed by ketol-acid reductoisomerase: ilvC.
Step 9: (R)-2,3-Dihydroxy-3-methylpentanoate => (S)-3-Methyl-2-oxopentanoic acid. (R)-2,3-Dihydroxy-3-methylpentanoate <=> (S)-3-Methyl-2-oxopentanoic acid + H2O (R05070, EC 4.2.1.9). Catalysed by dihydroxy-acid dehydratase: ilvD.
Step 10: (S)-3-Methyl-2-oxopentanoic acid => L-Isoleucine. L-Isoleucine + 2-Oxoglutarate <=> (S)-3-Methyl-2-oxopentanoic acid + L-Glutamate (R02199, EC 2.6.1.42). Catalysed by branched-chain amino acid aminotransferase: ilvE.

Reaction sequence 2:
Step 1: 3-Methyl-2-oxobutanoic acid + Acetyl-CoA => alpha-Isopropylmalate. alpha-Isopropylmalate + CoA <=> Acetyl-CoA + 3-Methyl-2-oxobutanoic acid + H2O (R01213, EC 2.3.3.13). Catalysed by 2-isopropylmalate synthase: leuA (ADFLV_0608), leuAII (ADFLV_2099).
Step 2: alpha-Isopropylmalate <=> (2R,3S)-3-Isopropylmalate. alpha-Isopropylmalate <=> 2-Isopropylmaleate + H2O (R03968, EC 4.2.1.33). Catalysed by 3-isopropylmalate/(R)-2-methylmalate dehydratase large subunit: leuC (ADFLV_0259); 3-isopropylmalate/(R)-2-methylmalate dehydratase small subunit: leuD (ADFLV_1871). Then: (2R,3S)-3-Isopropylmalate <=> 2-Isopropylmaleate + H2O (R04001, EC 4.2.1.33). Catalysed by 3-isopropylmalate/(R)-2-methylmalate dehydratase large subunit: leuC; 3-isopropylmalate/(R)-2-methylmalate dehydratase small subunit: leuD.
Step 3: (2R,3S)-3-Isopropylmalate => 4-Methyl-2-oxopentanoate. (2R,3S)-3-Isopropylmalate + NAD+ <=> (2S)-2-Isopropyl-3-oxosuccinate + NADH + H+ (R04426, EC 1.1.1.85). Catalysed by 3-isopropylmalate dehydrogenase: leuB1 (ADFLV_1827), leuB2 (ADFLV_2574). Then: 4-Methyl-2-oxopentanoate + CO2 <=> (2S)-2-Isopropyl-3-oxosuccinate (R01652). Non-enzymatic.

Reaction sequence 3 (genes listed for only part of it):
Step 1: Pyruvate => (R)-2-Methylmalate. Reaction R07399. No gene is listed for this step.
Step 2: (R)-2-Methylmalate => 2-Methylmaleate. (R)-2-Methylmalate <=> 2-Methylmaleate + H2O (R03896, EC 4.2.1.35). Catalysed by 3-isopropylmalate/(R)-2-methylmalate dehydratase large subunit: leuC; 3-isopropylmalate/(R)-2-methylmalate dehydratase small subunit: leuD.
Step 3: 2-Methylmaleate => D-erythro-3-Methylmalate. 2-Methylmaleate + H2O <=> D-erythro-3-Methylmalate (R03898, EC 4.2.1.35). Catalysed by 3-isopropylmalate/(R)-2-methylmalate dehydratase large subunit: leuC; 3-isopropylmalate/(R)-2-methylmalate dehydratase small subunit: leuD.
Step 4: D-erythro-3-Methylmalate => 2-Oxobutanoate. 2-Oxobutanoate + CO2 + NADH + H+ <=> D-erythro-3-Methylmalate + NAD+ (R00994, EC 1.1.1.85). Catalysed by 3-isopropylmalate dehydrogenase: leuB1, leuB2.

Further reactions:
* L-Threonine => 2-Oxobutanoate. L-Threonine <=> 2-Oxobutanoate + Ammonia (R00996, EC 4.3.1.19). Catalysed by threonine dehydratase: ilvA (ADFLV_2646).
* L-Leucine <=> 4-Methyl-2-oxopentanoate. L-Leucine + 2-Oxoglutarate <=> 4-Methyl-2-oxopentanoate + L-Glutamate (R01090, EC 2.6.1.42). Catalysed by branched-chain amino acid aminotransferase: ilvE.

Name of this pathway: Valine, leucine and isoleucine biosynthesis - Arcobacter defluvii
KEGG pathway adz00290
Class: Metabolism > Amino acid metabolism

Modules complete in this genome:
* Valine/isoleucine biosynthesis, pyruvate => valine / 2-oxobutanoate => isoleucine (M00019)
* Isoleucine biosynthesis, threonine => 2-oxobutanoate => isoleucine (M00570)
* Leucine biosynthesis, 2-oxoisovalerate => 2-oxoisocaproate (M00432)
